A KEGG organism pathway
Organism: Mannheimia sp. USDA-ARS-USMARC-1261 (Prokaryotes > Bacteria > other Gammaproteobacteria > Mannheimia)
Derived from the reference map by orthology, which does not show that the pathway is active here.

[Genes]
  X781_18120: DNA polymerase III, epsilon subunit [K02342; EC 2.7.7.7]
  X781_8300: Exonuclease domain in DNA-polymerase alpha and epsilon chain [K02342; EC 2.7.7.7]
  X781_7210: DNA polymerase III subunit alpha [K02337; EC 2.7.7.7]
  X781_7740: DNA polymerase III subunit gamma/tau [K02343; EC 2.7.7.7]
  X781_2270: DNA polymerase III subunit delta [K02341; EC 2.7.7.7]
  X781_14450: DNA polymerase III subunit delta [K02340; EC 2.7.7.7]
  X781_3680: DNA polymerase III psi subunit protein [K02344; EC 2.7.7.7]
  X781_3960: DNA polymerase III subunit chi [K02339; EC 2.7.7.7]
  X781_18500: DNA polymerase III subunit beta [K02338; EC 2.7.7.7]
  X781_13020: Replicative DNA helicase [K02314; EC 5.6.2.3]
  X781_9320: Replicative DNA helicase [K02314; EC 5.6.2.3]
  X781_19900: DNA primase [K02316; EC 2.7.7.101]
  X781_14030: Single-stranded DNA-binding protein [K03111]
  X781_9380: Single-stranded DNA-binding protein [K03111]
  X781_9250: Ribonuclease HI [K03469; EC 3.1.26.4]
  X781_18720: Ribonuclease HII [K03470; EC 3.1.26.4]
  X781_13330: DNA polymerase I (POL I) [K02335; EC 2.7.7.7]
  X781_18220: DNA ligase [K01972; EC 6.5.1.2]

This pathway is DNA replication - Mannheimia sp. USDA-ARS-USMARC-1261.
KEGG pathway mvr03030
Class: Genetic Information Processing > Replication and repair
